Vancomycin resistance - Caldicellulosiruptor owensensis
KEGG pathway cow01502
Organism: Caldicellulosiruptor owensensis (Prokaryotes > Bacteria > other Bacillota > Caldicellulosiruptor)
Genes are placed on KEGG's reference pathway by orthology. The organism may not use every step.
Class: Human Diseases > Drug resistance: antimicrobial

## Genes
  Calow_1724: D-alanine/D-alanine ligase [K01921; EC 6.3.2.4]
  Calow_1619: alanine racemase [K01775; EC 5.1.1.1]
  Calow_0619: UDP-N-acetylmuramoylalanyl-D-glutamyl-2,6-diaminopimelate/D-alanyl-D-alanyl ligase [K01929; EC 6.3.2.10]
  Calow_0620: phospho-N-acetylmuramoyl-pentapeptide-transferase [K01000; EC 2.7.8.13]
  Calow_0623: UDP-N-acetylglucosamine--N-acetylmuramyl-(pentapeptide) pyrophosphoryl-undecaprenol N-acetylglucosamine transferase [K02563; EC 2.4.1.227]
